Nitrate reduction (assimilation) in Marinomonas posidonica IVIA-Po-181

Class: Nitrogen metabolism. Proteins placed by automatic annotation (unreviewed entries).

Other members. Genes: Mar181_1253 (F6CW01)
